Pathway: Glycerophospholipid metabolism - Rickettsiales endosymbiont of Stachyamoeba lipophora
KEGG pathway ren00564
Organism: Rickettsiales endosymbiont of Stachyamoeba lipophora (Prokaryotes > Bacteria > Alphaproteobacteria > unclassified Rickettsiales)
The steps and any description are KEGG's general ones. This genome's genes are matched to them by orthology.
Class: Metabolism > Lipid metabolism

Phosphatidylethanolamine (PE) biosynthesis, PA => PS => PE (module M00093, complete in this genome):
1) Phosphatidate => CDP-diacylglycerol. CTP + Phosphatidate <=> Diphosphate + CDP-diacylglycerol (R01799, EC 2.7.7.41). Catalysed by phosphatidate cytidylyltransferase: EF513_00685.
2) CDP-diacylglycerol => Phosphatidylserine. CDP-diacylglycerol + L-Serine <=> CMP + Phosphatidylserine (R01800, EC 2.7.8.8). Catalysed by CDP-diacylglycerol---serine O-phosphatidyltransferase: pssA (EF513_02215).
3) Phosphatidylserine => Phosphatidylethanolamine. Phosphatidylserine <=> Phosphatidylethanolamine + CO2 (R02055, EC 4.1.1.65). Catalysed by phosphatidylserine decarboxylase: EF513_02220.

Further reactions:
* sn-Glycerol 3-phosphate <=> Glycerone phosphate. sn-Glycerol 3-phosphate + NAD+ <=> Glycerone phosphate + NADH + H+ (R00842, EC 1.1.1.94). Catalysed by glycerol-3-phosphate dehydrogenase (NAD(P)+): EF513_03275.
* 1-Acyl-sn-glycerol 3-phosphate => Phosphatidate. Phosphatidate + CoA <=> 1-Acyl-sn-glycerol 3-phosphate + Acyl-CoA (R02241, EC 2.3.1.51). Catalysed by 1-acyl-sn-glycerol-3-phosphate acyltransferase: EF513_05375.
* sn-Glycerol 3-phosphate <=> Glycerone phosphate. sn-Glycerol 3-phosphate + NADP+ <=> Glycerone phosphate + NADPH + H+ (R00844, EC 1.1.1.94). Catalysed by glycerol-3-phosphate dehydrogenase (NAD(P)+): EF513_03275.
* sn-Glycerol 3-phosphate => 1-Acyl-sn-glycerol 3-phosphate. Acyl phosphate + sn-Glycerol 3-phosphate <=> 1-Acyl-sn-glycerol 3-phosphate + Orthophosphate (R12241, EC 2.3.1.275). Catalysed by acyl phosphate:glycerol-3-phosphate acyltransferase: plsY (EF513_05845).
* CDP-diacylglycerol => Phosphatidylglycerophosphate. CDP-diacylglycerol + sn-Glycerol 3-phosphate <=> CMP + Phosphatidylglycerophosphate (R01801, EC 2.7.8.5). Catalysed by CDP-diacylglycerol---glycerol-3-phosphate 3-phosphatidyltransferase: pgsA (EF513_05770).
* Phosphatidylglycerophosphate => Phosphatidylglycerol. Phosphatidylglycerophosphate + H2O <=> Phosphatidylglycerol + Orthophosphate (R02029, EC 3.1.3.27). Catalysed by phosphatidylglycerophosphatase A: EF513_03785.
* Phosphatidylglycerol => Cardiolipin. 2 Phosphatidylglycerol <=> Cardiolipin + Glycerol (R07390, EC 2.7.8.-). Catalysed by cardiolipin synthase A/B: EF513_05905.

Modules complete in this genome:
* Phosphatidylethanolamine (PE) biosynthesis, PA => PS => PE (M00093)
